A KEGG organism pathway
Organism: Gilliamella apicola (Prokaryotes > Bacteria > other Gammaproteobacteria > Gilliamella)
The steps and any description are KEGG's general ones. This genome's genes are matched to them by orthology.

Reactions
  Butanal => Butanoyl-CoA. Butanal + CoA + NAD+ <=> Butanoyl-CoA + NADH + H+ (R01172, EC 1.2.1.10). Catalysed by acetaldehyde dehydrogenase / alcohol dehydrogenase: Alcohol dehydrogenase (GAPWK_0384).

Other genes on the map
  GAPWK_2363: Fumarate reductase subunit

Name of this pathway: Butanoate metabolism - Gilliamella apicola
KEGG pathway gap00650
Class: Metabolism > Carbohydrate metabolism
